EMBL GEMs Pseudoclavibacter soli DSM 23366: Aromatic Compounds Degradation, B Ketoadipate pathway
Organism: Pseudoclavibacter soli DSM 23366
5 reactions and 1 gene.
The model file names no subsystems; reactions are grouped by the subsystem or pathway that their identifiers have in BiGG, VMH, KEGG or MetaCyc, so a group may be only a fragment of its pathway.

1. Dehydroshikimate dehydratase, EC 4.2.1.118
   3-Dehydroshikimate → H2O + 3,4-Dihydroxybenzoate  (cytosol)

2. Protocatechuate 3 4 dioxygenase, EC 1.13.11.3
   O2 + 3,4-Dihydroxybenzoate → 2 H+ + Cis,cis-Butadiene-1,2,4-tricarboxylate  (cytosol)

3. MUCCY kt, EC 5.5.1.2
   H+ + Cis,cis-Butadiene-1,2,4-tricarboxylate → 4-Carboxymuconolactone  (cytosol)

4. 3-oxoadipate enol-lactone hydrolase, EC 3.1.1.24
   H2O + 5-Oxo-4,5-dihydrofuran-2-acetate → H+ + 3-Oxoadipate  (cytosol)
   Genes: WP_084626971.1

5. 3-oxoadipate CoA-transferase, EC 2.8.3.6
   Succinyl-CoA + 3-Oxoadipate → 3-Oxoadipyl-CoA + Succinate  (cytosol)